Glycerol fermentation in Cristinia sonorae

Class: Polyol metabolism. Proteins placed by automatic annotation (unreviewed entries).

Sub-pathway: glycerone phosphate from glycerol (oxidative route)
Step 2 of 2: glycerone kinase (EC 2.7.1.29); triokinase (EC 2.7.1.28). Genes: BXZ70DRAFT_1010532 (A0A8K0UI92)
  dihydroxyacetone + ATP = dihydroxyacetone phosphate + ADP + H(+) [RHEA:15773]
  D-glyceraldehyde + ATP = D-glyceraldehyde 3-phosphate + ADP + H(+) [RHEA:13941]
